Pathway: Chemical carcinogenesis - receptor activation - Otolemur garnettii (small-eared galago)
KEGG pathway oga05207
Organism: Otolemur garnettii (small-eared galago) (Eukaryotes > Animals > Mammals > Primates)
Derived from the reference map by orthology, which does not show that the pathway is active here.
Class: Human Diseases > Cancer: overview

Carcinogenesis is a multistage process that consists of initiation, promotion, and progression stages. Chemicals or environmental factors may act at any of these stages to induce and/or enhance the carcinogenic process. Based on their mode-of-action, carcinogens can be classified as genotoxic or non-genotoxic. Genotoxic agent begins their action at the deoxyribonucleic acid (DNA) level, causing DNA damage through several mechanisms. Non-genotoxic carcinogens are chemicals that cause the development of tumors through multiple non-genotoxic events and epigenetic alterations without direct interaction with DNA. One non-genotoxic mechanism involves receptor activation. Biological mechanisms involving receptor activation fall into two broad categories: (i) those that involve cell surface receptors and some intracellular receptors that activate signal transduction pathways, resulting in biological responses, including gene transcription, and (ii) those that involve intracellular receptors that translocate into the nucleus and act as transcription factors regulating gene expression. Both classes of receptors can be involved in mechanisms of carcinogenesis.

## Interactions and regulation (reference wiring, genes placed by orthology)
- Nicotine activates CHRNA7, CHRNA4/CHRNB2, CHRNA3/CHRNB4 and CHRNA3/CHRNB2.
- CHRNA4/CHRNB2 activates JAK2.
- JAK2 activates STAT3.
- STAT3 induces expression of IKBKE and CCND1.
- CHRNA7 activates ARRB1/ARRB2 and JAK2.
- ARRB1/ARRB2 activates SRC.
- SRC activates RAF1.
- RAF1 activates RB1.
- RB1 has lost its interaction with E2F1.
- E2F1 induces expression of BIRC5, XIAP, CDC6 and CDC25A.
- 4-(N-Nitrosomethylamino)-1-(3-pyridyl)-1-butanone activates CHRNA7, CHRNA4/CHRNB2, CHRNA3/CHRNB4 and CHRNA3/CHRNB2.
- N'-Nitrosonornicotine activates CHRNA7, CHRNA4/CHRNB2, CHRNA3/CHRNB4 and CHRNA3/CHRNB2.
- Calcium cation activates PIK3CB group (PIK3CB, PIK3CD, PIK3CA, PIK3R1, PIK3R3, PIK3R2) and HRAS/KRAS/NRAS.
- PIK3CB group activates Phosphatidylinositol-3,4,5-trisphosphate.
- Phosphatidylinositol-3,4,5-trisphosphate activates AKT1/AKT3/AKT2.
- AKT1/AKT3/AKT2 activates MTOR, NFKB1/RELA and BIRC5.
- HRAS/KRAS/NRAS activates RAF1.
- RAF1 activates MAP2K1/MAP2K2 by phosphorylation.
- MAP2K1/MAP2K2 activates MAPK1/MAPK3 by phosphorylation.
- MAPK1/MAPK3 activates FOS, JUN, MYC and BCL2.
- Serotonin indirectly activates PRKCA/PRKCB/PRKCG.
- PRKCA/PRKCB/PRKCG activates RAF1.
- Bombesin indirectly activates PRKCA/PRKCB/PRKCG.
- L-Adrenaline activates ADRB1/ADRB2/ADRB3.
- ADRB1/ADRB2/ADRB3 activates 100966244 [GNAS]/100966563 [GNAS] and GNAI3/GNAI1/GNAI2.
- GNAI3/GNAI1/GNAI2 activates PIK3CB group.
- AKT1/AKT3/AKT2 inhibits BAD by phosphorylation.
- 100966244 [GNAS]/100966563 [GNAS] activates ADCY1 group (ADCY1, ADCY2, ADCY3, ADCY4, ADCY5, ADCY6, ADCY7, ADCY8, ADCY9).
- ADCY1 group activates 3',5'-Cyclic AMP.
- 3',5'-Cyclic AMP activates PRKACA/PRKACB.
- PRKACA/PRKACB activates CREB1 group (CREB1, ATF2, ATF4, CREB3, CREB3L2, CREB3L3, CREB3L1, CREB3L4, CREB5, ATF6B) by phosphorylation.
- L-Noradrenaline activates ADRB1/ADRB2/ADRB3.
- Nicotine activates ADRB1/ADRB2/ADRB3 and CHRNA9.
- CHRNA9 activates PIK3CB group.
- PIK3CB group activates RPS6KA1 group (RPS6KA1, RPS6KA2, RPS6KA6, RPS6KA3).
- AKT1/AKT3/AKT2 activates ESR1/ESR2 by phosphorylation.
- RPS6KA1 group activates ESR1/ESR2.
- 4-(N-Nitrosomethylamino)-1-(3-pyridyl)-1-butanone activates ADRB1/ADRB2/ADRB3 and CHRNA9.
- Bisphenol A activates ESR1/ESR2.
- ESR1/ESR2 activates SRC.
- SRC activates HRAS/KRAS/NRAS.
- MAPK1/MAPK3 activates ESR1/ESR2 by phosphorylation.
- Estradiol-17beta activates ESR1/ESR2.
- Bisphenol A activates EGFR.
- EGFR activates GRB2.
- GRB2 activates SOS2/SOS1.
- SOS2/SOS1 activates HRAS/KRAS/NRAS.
- The complex of VDR/FOS/JUN + ESR1/ESR2 induces expression of CHRNA9 and CCND3.
- Arsenite/Sodium arsenite activates EGFR.
- EGFR activates PIK3CB group.
- AKT1/AKT3/AKT2 indirectly activates MTOR.
- MTOR inhibits EIF4EBP1 by phosphorylation.
- MTOR activates RPS6KB2/RPS6KB1 by phosphorylation.
- Progesterone activates PAQR7/PAQR8/PAQR5, PGR and AR.
- PAQR7/PAQR8/PAQR5 activates PIK3CB group.
- Medroxyprogesterone acetate activates PAQR7/PAQR8/PAQR5, the complex of PGR + SRC, PGR and AR.
- The complex of PGR + SRC activates PIK3CB group and GRB2.
- PGR induces expression of CCND1, TNFSF11, STAT5A/100955743 [STAT5B], BCL6, KLF5, KLF4, WNT1, NOTCH2 and JAG1.
- ESR1/ESR2 induces expression of EGF, FGF8 group (FGF8, FGF5, FGF17, FGF7, FGF18, FGF16, FGF10, FGF22, FGF4, FGF3, FGF6, FGF9, FGF20) and DLL1/DLL4/100948266 [DLL].
- 2,3,7,8-Tetrachlorodibenzodioxin activates AHR.
- Benzo[a]pyrene activates AHR.
- Hexachlorobenzene activates AHR.
- 3,3',4,4',5-Pentachlorobiphenyl activates AHR.
- DDT activates NR1I3.
- The complex of AHR + ARNT induces expression of 100955410 [CYP1A1], CYP1B1, EPHX1 group (EPHX1, EPHX2, EPHX3, EPHX4), MGST3 group (MGST3, MGST2, GSTM3, MGST1, GSTO2, GSTO1, GSTT2B, 100943721 [GST], 100949021 [GST], 100949338 [GST], 100957096 [GST], 100957213 [GST], 100957715 [GST], 100958045 [GST], 100960431 [GST], 105886442 [GST], 105887236 [GST], 111725262 [GST]), UGT1A1 group (UGT1A1, UGT1A6, 100941416 [UGT], 100945849 [UGT], 100946156 [UGT], 100947201 [UGT], 100953208 [UGT], 100953514 [UGT], 100955824 [UGT], 100956131 [UGT], 100956767 [UGT], 100957081 [UGT], 100960455 [UGT], 111721727 [UGT]) and CYP2B6.
- Bis(2-ethylhexyl)phthalate activates PPARA.
- Di(2-ethylhexyl) adipate activates PPARA.
- Nafenopin activates PPARA.
- Clofibrate activates PPARA.
- Phenobarbital activates NR1I3.
- Gemfibrozil activates PPARA.
- Trichloroacetate activates PPARA.
- The complex of NR1I3 + RXRA/RXRB/RXRG induces expression of CYP2B6, CYP3A4/CYP3A91 and CYP1A2/100955410 [CYP1A1].
- PPARA binds RXRA/RXRB/RXRG.

## Genes
- UGT1A1 (100940789): UDP-glucuronosyltransferase 1-1 [K00699; EC 2.4.1.17]
- 100941416: UDP-glucuronosyltransferase 1-8-like [K00699; EC 2.4.1.17]
- 100945849: UDP-glucuronosyltransferase 2A1 isoform X2 [K00699; EC 2.4.1.17]
- 100946156: UDP-glucuronosyltransferase 2B4 [K00699; EC 2.4.1.17]
- 100947201: UDP-glucuronosyltransferase 2B17-like [K00699; EC 2.4.1.17]
- 100953208: UDP-glucuronosyltransferase 2A3 [K00699; EC 2.4.1.17]
- 100953514: UDP-glucuronosyltransferase 2B31-like isoform X2 [K00699; EC 2.4.1.17]
- UGT1A6 (100955507): UDP-glucuronosyltransferase 1-6 [K00699; EC 2.4.1.17]
- 100955824: UDP-glucuronosyltransferase 1-10-like [K00699; EC 2.4.1.17]
- 100956131: LOW QUALITY PROTEIN: UDP-glucuronosyltransferase 1-10-like [K00699; EC 2.4.1.17]
- 100956767: UDP-glucuronosyltransferase 1-8-like [K00699; EC 2.4.1.17]
- 100957081: UDP-glucuronosyltransferase 1-8-like [K00699; EC 2.4.1.17]
- 100960455: UDP-glucuronosyltransferase 2A3-like [K00699; EC 2.4.1.17]
- 111721727: UDP-glucuronosyltransferase 2B31-like isoform X1 [K00699; EC 2.4.1.17]
- MGST3 (100940906): microsomal glutathione S-transferase 3 [K00799; EC 2.5.1.18]
- MGST2 (100941135): microsomal glutathione S-transferase 2 [K00799; EC 2.5.1.18]
- GSTM3 (100943404): glutathione S-transferase Mu 3 [K00799; EC 2.5.1.18]
- 100943721: glutathione S-transferase Mu 1 isoform X1 [K00799; EC 2.5.1.18]
- MGST1 (100944011): microsomal glutathione S-transferase 1 [K00799; EC 2.5.1.18]
- 100949021: glutathione S-transferase A3-like isoform X1 [K00799; EC 2.5.1.18]
- 100949338: glutathione S-transferase A3 isoform X7 [K00799; EC 2.5.1.18]
- GSTO2 (100952495): glutathione S-transferase omega-2 isoform X1 [K00799; EC 2.5.1.18]
- GSTO1 (100956065): glutathione S-transferase omega-1 [K00799; EC 2.5.1.18]
- GSTT2B (100956257): glutathione S-transferase theta-2B [K00799; EC 2.5.1.18]
- 100957096: glutathione S-transferase theta-4 isoform X2 [K00799; EC 2.5.1.18]
- 100957213: glutathione S-transferase A4 [K00799; EC 2.5.1.18]
- 100957715: glutathione S-transferase theta-1 isoform X1 [K00799; EC 2.5.1.18]
- 100958045: glutathione S-transferase theta-3-like [K00799; EC 2.5.1.18]
- 100960431: glutathione S-transferase Mu 1-like [K00799; EC 2.5.1.18]
- 105886442: glutathione S-transferase Mu 1 [K00799; EC 2.5.1.18]
- 105887236: glutathione S-transferase Mu 1-like [K00799; EC 2.5.1.18]
- 111725262: glutathione S-transferase alpha-4 [K00799; EC 2.5.1.18]
- PIK3CB (100947138): phosphatidylinositol 4,5-bisphosphate 3-kinase catalytic subunit beta isoform [K00922; EC 2.7.1.153]
- PIK3CD (100953367): phosphatidylinositol 4,5-bisphosphate 3-kinase catalytic subunit delta isoform [K00922; EC 2.7.1.153]
- PIK3CA (100954109): phosphatidylinositol 4,5-bisphosphate 3-kinase catalytic subunit alpha isoform [K00922; EC 2.7.1.153]
- EPHX1 (100943654): epoxide hydrolase 1 [K01253; EC 3.3.2.9]
- BAD (100962306): bcl2-associated agonist of cell death [K02158]
- BCL2 (100955447): apoptosis regulator Bcl-2 [K02161]
- CDC6 (100948594): cell division control protein 6 homolog [K02213]
- NFKB1 (100951061): nuclear factor NF-kappa-B p105 subunit isoform X1 [K02580]
- PIK3R1 (100949858): phosphatidylinositol 3-kinase regulatory subunit alpha isoform X1 [K02649]
- PIK3R3 (100952580): phosphatidylinositol 3-kinase regulatory subunit gamma isoform X2 [K02649]
- PIK3R2 (100956838): phosphatidylinositol 3-kinase regulatory subunit beta isoform X1 [K02649]
- PRKCA (100965377): protein kinase C alpha type [K02677; EC 2.7.11.13]
- HRAS (100951644): GTPase HRas isoform X1 [K02833]
- SOS2 (100943020): son of sevenless homolog 2 [K03099]
- SOS1 (100958517): son of sevenless homolog 1 isoform X1 [K03099]
- WNT1 (100943890): proto-oncogene Wnt-1 [K03209]
- 100954869: LOW QUALITY PROTEIN: heat shock protein HSP 90-alpha-like [K04079]
- HSP90AB1 (100959852): heat shock protein HSP 90-beta [K04079]
- ADRB1 (100940919): beta-1 adrenergic receptor [K04141]
- ADRB2 (100955914): beta-2 adrenergic receptor [K04142]
- ADRB3 (100964485): beta-3 adrenergic receptor [K04143]
- CACNA1A (100940437): voltage-dependent P/Q-type calcium channel subunit alpha-1A isoform X1 [K04344]
- PRKACA (100964083): cAMP-dependent protein kinase catalytic subunit alpha isoform X1 [K04345; EC 2.7.11.11]
- PRKACB (100966533): cAMP-dependent protein kinase catalytic subunit beta isoform X1 [K04345; EC 2.7.11.11]
- EGF (100959686): pro-epidermal growth factor [K04357]
- FGF8 (100940920): fibroblast growth factor 8 isoform X4 [K04358]
- FGF5 (100942388): fibroblast growth factor 5 [K04358]
- FGF17 (100945380): fibroblast growth factor 17 isoform X1 [K04358]
- FGF7 (100947419): fibroblast growth factor 7 [K04358]
- FGF18 (100948029): fibroblast growth factor 18 [K04358]
- FGF16 (100953298): fibroblast growth factor 16 [K04358]
- FGF10 (100954515): fibroblast growth factor 10 [K04358]
- FGF22 (100958585): fibroblast growth factor 22 [K04358]
- FGF4 (100958629): fibroblast growth factor 4 [K04358]
- FGF3 (100960938): fibroblast growth factor 3 [K04358]
- FGF6 (100961245): fibroblast growth factor 6 [K04358]
- FGF9 (100962391): fibroblast growth factor 9 [K04358]
- FGF20 (100964809): fibroblast growth factor 20 [K04358]
- EGFR (100950302): epidermal growth factor receptor isoform X1 [K04361; EC 2.7.10.1]
- GRB2 (100948701): growth factor receptor-bound protein 2 [K04364]
- RAF1 (100941062): RAF proto-oncogene serine/threonine-protein kinase isoform X1 [K04366; EC 2.7.11.1]
- MAP2K1 (100959926): dual specificity mitogen-activated protein kinase kinase 1 [K04368; EC 2.7.12.2]
- MAP2K2 (100956072): dual specificity mitogen-activated protein kinase kinase 2 isoform X2 [K04369; EC 2.7.12.2]
- MAPK1 (100951533): mitogen-activated protein kinase 1 [K04371; EC 2.7.11.24]
- MAPK3 (100957343): mitogen-activated protein kinase 3 [K04371; EC 2.7.11.24]
- RPS6KA1 (100945202): ribosomal protein S6 kinase alpha-1 isoform X3 [K04373; EC 2.7.11.1]
- RPS6KA2 (100946311): ribosomal protein S6 kinase alpha-2 [K04373; EC 2.7.11.1]
- RPS6KA6 (100950673): LOW QUALITY PROTEIN: ribosomal protein S6 kinase alpha-6 [K04373; EC 2.7.11.1]
- RPS6KA3 (100963421): ribosomal protein S6 kinase alpha-3 isoform X5 [K04373; EC 2.7.11.1]
- ATF4 (100940993): cyclic AMP-dependent transcription factor ATF-4 [K04374]
- MYC (100952981): myc proto-oncogene protein [K04377]
- FOS (100953435): proto-oncogene c-Fos [K04379]
- ARRB1 (100946246): beta-arrestin-1 [K04439]
- ARRB2 (100954933): beta-arrestin-2 isoform X1 [K04439]
- JAK2 (100948875): tyrosine-protein kinase JAK2 isoform X1 [K04447; EC 2.7.10.2]
- JUN (100965098): transcription factor AP-1 [K04448]
- ATF2 (100966891): cyclic AMP-dependent transcription factor ATF-2 [K04450]
- AKT1 (100945977): RAC-alpha serine/threonine-protein kinase [K04456; EC 2.7.11.1]
- AKT3 (100955276): RAC-gamma serine/threonine-protein kinase [K04456; EC 2.7.11.1]
- AKT2 (100959825): RAC-beta serine/threonine-protein kinase isoform X1 [K04456; EC 2.7.11.1]
- CCND1 (100958947): G1/S-specific cyclin-D1 [K04503]
- GNAI3 (100945007): guanine nucleotide-binding protein G(k) subunit alpha [K04630]
- GNAI1 (100962000): guanine nucleotide-binding protein G(i) subunit alpha-1 isoform X2 [K04630]
- GNAI2 (100962114): guanine nucleotide-binding protein G(i) subunit alpha-2 [K04630]
- 100966244: neuroendocrine secretory protein 55 [K04632]
- 100966563: guanine nucleotide-binding protein G(s) subunit alpha isoforms XLas isoform X1 [K04632]
- RPS6KB2 (100940650): ribosomal protein S6 kinase beta-2 isoform X5 [K04688; EC 2.7.11.1]
- RPS6KB1 (100945805): ribosomal protein S6 kinase beta-1 isoform X1 [K04688; EC 2.7.11.1]
- STAT3 (100958469): signal transducer and activator of transcription 3 isoform X1 [K04692]
- XIAP (100951522): E3 ubiquitin-protein ligase XIAP [K04725; EC 2.3.2.27]
- RELA (100957990): transcription factor p65 isoform X3 [K04735]
- CHRNA3 (100944690): neuronal acetylcholine receptor subunit alpha-3 [K04805]
- CHRNA4 (100950903): neuronal acetylcholine receptor subunit alpha-4 [K04806]
- CHRNA7 (100950571): neuronal acetylcholine receptor subunit alpha-7 [K04809]
- CHRNA9 (100942455): neuronal acetylcholine receptor subunit alpha-9 [K04810]
- CHRNB2 (100942095): neuronal acetylcholine receptor subunit beta-2 [K04813]
- CHRNB4 (100940471): neuronal acetylcholine receptor subunit beta-4 [K04815]
- CACNA1B (100957337): voltage-dependent N-type calcium channel subunit alpha-1B [K04849]
- CACNA1C (100964267): voltage-dependent L-type calcium channel subunit alpha-1C [K04850]
- CACNA1D (100953767): voltage-dependent L-type calcium channel subunit alpha-1D isoform X2 [K04851]
- CACNA1F (100962519): voltage-dependent L-type calcium channel subunit alpha-1F isoform X1 [K04853]
- CACNA1S (100962683): LOW QUALITY PROTEIN: voltage-dependent L-type calcium channel subunit alpha-1S [K04857]
- VEGFA (100960272): vascular endothelial growth factor A [K05448]
- TNFSF11 (100964778): tumor necrosis factor ligand superfamily member 11 [K05473]
- SRC (100941865): proto-oncogene tyrosine-protein kinase Src [K05704; EC 2.7.10.2]
- CREB1 (100964324): cyclic AMP-responsive element-binding protein 1 isoform X2 [K05870]
- DLL1 (100942514): delta-like protein 1 [K06051]
- 100948266: delta-like protein 3 [K06051]
- DLL4 (100958591): delta-like protein 4 [K06051]
- JAG1 (100950090): protein jagged-1 [K06052]
- RB1 (100951476): retinoblastoma-associated protein [K06618]
- CDC25A (100942877): M-phase inducer phosphatase 1 isoform X1 [K06645; EC 3.1.3.48]
- MTOR (100957753): serine/threonine-protein kinase mTOR [K07203; EC 2.7.11.1]
- EIF4EBP1 (100963859): eukaryotic translation initiation factor 4E-binding protein 1 [K07205]
- IKBKE (100941040): inhibitor of nuclear factor kappa-B kinase subunit epsilon isoform X1 [K07211; EC 2.7.11.10]
- PPARA (100943292): peroxisome proliferator-activated receptor alpha isoform X2 [K07294]
- 100955410: cytochrome P450 1A1 [K07408; EC 1.14.14.1]
- CYP1A2 (100955723): cytochrome P450 1A2 [K07409; EC 1.14.14.1]
- CYP1B1 (100949593): cytochrome P450 1B1 [K07410; EC 1.14.14.1]
- CYP2B6 (105888244): cytochrome P450 2B4 [K07412; EC 1.14.14.1]
- CYP3A91 (100949611): cytochrome P450 3A4-like isoform X1 [K07424; EC 1.14.14.1]
- KRAS (100953050): GTPase KRas isoform X3 [K07827]
- NRAS (100949583): GTPase NRas isoform X1 [K07828]
- ADCY1 (100955472): adenylate cyclase type 1 [K08041; EC 4.6.1.1]
- ADCY2 (100941250): LOW QUALITY PROTEIN: adenylate cyclase type 2 [K08042; EC 4.6.1.1]
- ADCY3 (100942592): LOW QUALITY PROTEIN: adenylate cyclase type 3 [K08043; EC 4.6.1.1]
- ADCY4 (100949638): adenylate cyclase type 4 [K08044; EC 4.6.1.1]
- ADCY5 (100942320): LOW QUALITY PROTEIN: adenylate cyclase type 5 [K08045; EC 4.6.1.1]
- ADCY6 (100963748): adenylate cyclase type 6 isoform X2 [K08046; EC 4.6.1.1]
- ADCY7 (100956925): adenylate cyclase type 7 [K08047; EC 4.6.1.1]
- ADCY8 (100952034): adenylate cyclase type 8 isoform X1 [K08048; EC 4.6.1.1]
- ADCY9 (100943767): adenylate cyclase type 9 isoform X2 [K08049; EC 4.6.1.1]
- RXRA (100962073): retinoic acid receptor RXR-alpha isoform X1 [K08524]
- RXRB (100962161): retinoic acid receptor RXR-beta isoform X2 [K08525]
- RXRG (100941535): retinoic acid receptor RXR-gamma isoform X1 [K08526]
- VDR (100963533): vitamin D3 receptor isoform X1 [K08539]
- NR1I3 (100947430): constitutive androstane receptor [K08541]
- ESR1 (100954847): estrogen receptor isoform X2 [K08550]
- ESR2 (100946964): estrogen receptor beta isoform X1 [K08551]
- PGR (100945812): progesterone receptor isoform X1 [K08556]
- AR (100960541): androgen receptor isoform X1 [K08557]
- EPHX2 (100958729): bifunctional epoxide hydrolase 2 [K08726; EC 3.3.2.10, 3.1.3.76]
- BIRC5 (100961291): baculoviral IAP repeat-containing protein 5 [K08731]
- CREB5 (100952718): cyclic AMP-responsive element-binding protein 5 isoform X1 [K09047]
- CREB3 (100941510): LOW QUALITY PROTEIN: cyclic AMP-responsive element-binding protein 3 [K09048]
- CREB3L2 (100951671): cyclic AMP-responsive element-binding protein 3-like protein 2 [K09048]
- CREB3L3 (100952085): cyclic AMP-responsive element-binding protein 3-like protein 3 isoform X1 [K09048]
- CREB3L1 (100955062): cyclic AMP-responsive element-binding protein 3-like protein 1 [K09048]
- CREB3L4 (100966324): cyclic AMP-responsive element-binding protein 3-like protein 4 [K09048]
- ATF6B (100951769): cyclic AMP-dependent transcription factor ATF-6 beta isoform X2 [K09049]
- AHR (100957513): aryl hydrocarbon receptor [K09093]
- ARNT (100941626): aryl hydrocarbon receptor nuclear translocator isoform X1 [K09097]
- KLF5 (100940933): krueppel-like factor 5 [K09206]
- HSP90B1 (100949628): endoplasmin [K09487]
- CCND3 (100945148): G1/S-specific cyclin-D3 [K10152]
- STAT5A (100958999): signal transducer and activator of transcription 5A [K11223]
- 100955743: signal transducer and activator of transcription 5B [K11224]
- KPNB1 (100963392): importin subunit beta-1 [K14293]
- KPNA6 (100947206): importin subunit alpha-6/7 [K15042]
- KPNA5 (100962095): importin subunit alpha-6/7 [K15042]
- KPNA2 (100941235): importin subunit alpha-1/8 [K15043]
- KPNA7 (100943480): importin subunit alpha-1/8 [K15043]
- BCL6 (100956391): B-cell lymphoma 6 protein [K15618]
- PTGES3 (100946513): prostaglandin E synthase 3 [K15730; EC 5.3.99.3]
- E2F1 (100957114): transcription factor E2F1 [K17454]
- CYP3A4 (100948865): cytochrome P450 3A4-like [K17689; EC 1.14.13.32, 1.14.14.55, 1.14.14.56, 1.14.14.57, 1.14.14.73, 1.14.14.-]
- AIPL1 (100961260): AH receptor-interacting protein [K17767]
- AIP (100966504): AH receptor-interacting protein [K17767]
- KLF4 (100942263): krueppel-like factor 4 [K17846]
- FGF2 (100942631): fibroblast growth factor 2 [K18497]
- PRKCB (100943579): protein kinase C beta type isoform X2 [K19662; EC 2.7.11.13]
- PRKCG (100956877): protein kinase C gamma type isoform X2 [K19663; EC 2.7.11.13]
- NOTCH2 (100963949): neurogenic locus notch homolog protein 2 [K20994]
- EPHX3 (100966277): epoxide hydrolase 3 [K22368; EC 3.3.2.10]
- EPHX4 (100952361): epoxide hydrolase 4 [K22369; EC 3.3.-.-]
- KPNA4 (100946853): importin subunit alpha-4/3 [K23583]
- KPNA3 (100953203): importin subunit alpha-4/3 [K23583]
- KPNA1 (100947364): importin subunit alpha-5 [K23940]
- PAQR7 (100966082): membrane progestin receptor alpha [K25039]
- PAQR8 (100955012): membrane progestin receptor beta [K25040]
- PAQR5 (100940360): membrane progestin receptor gamma [K25041]
